Organism: Arabidopsis lyrata
Source: AlyrataCyc enzyme list, placed on PMN pathways by enzyme name (computationally predicted pathway/genome database)

Reaction steps:
1. urate + NADH + H+ + dioxygen => (S)-5-hydroxyisourate + NAD+ + H2O (EC 1.14.13.113)
   enzyme: FAD-dependent urate hydroxylase, encoded by AL7G10420, AL7G10430, AL4G31740, AL7G39580
2. (S)-5-hydroxyisourate + H2O => (S)-2-oxo-4-hydroxy-4-carboxy-5-ureidoimidazoline + H+ (EC 3.5.2.17)
   enzyme: 5-hydroxyisourate hydrolase, encoded by AL8G34320
3. H+ + (S)-2-oxo-4-hydroxy-4-carboxy-5-ureidoimidazoline => (S)-(+)-allantoin + CO2 (EC 4.1.1.97)
   enzyme: 5-hydroxy-2-oxo-4-ureido-2,5-dihydro-1H imidazole-5-carboxylate decarboxylase, encoded by AL8G34320

Genes (5): AL7G10420, AL7G10430, AL4G31740, AL7G39580, AL8G34320

Pathway name: urate conversion to allantoin II

Identifier: PWY-7394
Pathway class: Urate Degradation
Linked pathways: (S)-(+)-allantoin -> Allantoin Degradation
Evidence in the reference record: computational

Summary (from the reference record of this pathway):
Summary from MetaCyc:

The purine degradation pathway plays an important role in nitrogen metabolism in most organisms. The final product of de novo purine biosynthesis, IMP, is degraded through sequential enzymatic steps into urate, which contains a high level of nitrogen [PMID 11891236] (see purine nucleotides degradation II (aerobic)). In most organisms, including some bacteria, plants, and certain animals, urate is metabolized via a common pathway, producing the stereospecific form (S)-(+)-allantoin as the final product [PMID 16317038]. Some organisms that are not able to degrade urate include humans, apes, birds and reptiles [PMID 16462750].

It has previously been thought that allantoin is formed from urate in a single step, catalyzed by urate oxidase. However, it is now established that the process involves three different enzymes [PMID 16462750]. In the first step of the pathway urate is oxidized to (S)-5-hydroxyisourate. There are four analogous types of urate hydroxylase enzymes, all of which hydroxylate urate to (S)-5-hydroxyisourate. The first type, encoded by the G-10284 gene, was discovered in Glycine max [PMID 16593585]. The other three types are represented by the HpxO from Klebsiella pneumoniae [PMID 19260710], HpyO from Xanthomonas campestris [PMID 23760935], and PuuD from Agrobacterium tumefaciens [PMID 26349049].

(S)-5-hydroxyisourate is relatively unstable, and indeed decomposes in vitro to yield allantoin. However, this spontaneous reaction is unlikely to be physiologically relevant, because spontaneous decomposition yields racemic allantoin, while organisms contain mostly the (S)-(+)-allantoin enantiomer.

An enzyme that catalyzes the hydrolysis of the N1-C6 bond of (S)-5-hydroxyisourate, forming (S)-2-oxo-4-hydroxy-4-carboxy-5-ureidoimidazoline, has been discovered and isolated from Glycine max [PMID 10567345]. An enzyme that catalyzes the decarboxylation of (S)-2-oxo-4-hydroxy-4-carboxy-5-ureidoimidazoline to (S)-(+)-allantoin was first discovered in mouse [PMID 16462750] and eventually purified from Klebsiella pneumoniae [PMID 20826786].
